Pyrimidine salvage in Isorropodon fossajaponicum endosymbiont JTNG4

Genome GCF_016592615.1 (Gammaproteobacteria); 2 of 11 orthologous groups present.

- NrdB, Ribonucleotide reductase beta subunit (COG0208; EC 1.17.4.1): CVFO_RS04525 (WP_201338893.1, 378 aa)
  a 2'-deoxyribonucleoside 5'-diphosphate + [thioredoxin]-disulfide + H2O = a ribonucleoside 5'-diphosphate + [thioredoxin]-dithiol
- NrdA, Ribonucleotide reductase alpha subunit (COG0209; EC 1.17.4.1): CVFO_RS04530 (WP_201338894.1, 757 aa)
  a 2'-deoxyribonucleoside 5'-diphosphate + [thioredoxin]-disulfide + H2O = a ribonucleoside 5'-diphosphate + [thioredoxin]-dithiol
Not found in this genome: Cdd (COG0295), SsnA (COG0402), Upp (COG0035), PyrR (COG2065), Udk (COG0572), DeoA (COG0213), Tdk (COG1435), Udp (COG2820), URH1 (COG1957)
